Peptidoglycan biosynthesis in Melaminivora alkalimesophila

Class: Cell wall biogenesis. Proteins placed by automatic annotation (unreviewed entries).

Member: D-alanine--D-alanine ligase (EC 6.3.2.4). Genes: ddl (DFR36_102319, A0A317REA9)
  2 D-alanine + ATP = D-alanyl-D-alanine + ADP + phosphate + H(+) [RHEA:11224]
Member: UDP-N-acetylmuramate dehydrogenase (EC 1.3.1.98). Genes: murB (DFR36_104235, A0A317RBW3)
  UDP-N-acetyl-alpha-D-muramate + NADP(+) = UDP-N-acetyl-3-O-(1-carboxyvinyl)-alpha-D-glucosamine + NADPH + H(+) [RHEA:12248]
Member: glutamate racemase (EC 5.1.1.3). Genes: murI (DFR36_1072, A0A317R9W9)
  L-glutamate = D-glutamate [RHEA:12813]
Member: UDP-N-acetylmuramoyl-L-alanine--D-glutamate ligase (EC 6.3.2.9). Genes: murD (DFR36_102323, A0A317REK3)
  UDP-N-acetyl-alpha-D-muramoyl-L-alanine + D-glutamate + ATP = UDP-N-acetyl-alpha-D-muramoyl-L-alanyl-D-glutamate + ADP + phosphate + H(+) [RHEA:16429]
Member: UDP-N-acetylmuramate--L-alanine ligase (EC 6.3.2.8). Genes: murC (DFR36_102320, A0A317RDU2)
  UDP-N-acetyl-alpha-D-muramate + L-alanine + ATP = UDP-N-acetyl-alpha-D-muramoyl-L-alanine + ADP + phosphate + H(+) [RHEA:23372]
Member: UDP-N-acetylmuramoyl-L-alanyl-D-glutamate--2,6-diaminopimelate ligase (EC 6.3.2.13). Genes: murE (DFR36_102326, A0A317RDE9)
  UDP-N-acetyl-alpha-D-muramoyl-L-alanyl-D-glutamate + meso-2,6-diaminopimelate + ATP = UDP-N-acetyl-alpha-D-muramoyl-L-alanyl-gamma-D-glutamyl-meso-2,6-diaminopimelate + ADP + phosphate + H(+) [RHEA:23676]
Member: peptidoglycan glycosyltransferase (EC 2.4.99.28). Genes: DFR36_105216 (A0A317RBH5), mrdB (DFR36_102306, A0A317RFN0), mtgA (DFR36_102301, A0A317RIC6), ftsW (DFR36_102322, A0A317RIE0), DFR36_10132 (A0A317RJ68)
  [GlcNAc-(1->4)-Mur2Ac(oyl-L-Ala-gamma-D-Glu-L-Lys-D-Ala-D-Ala)](n)-di-trans,octa-cis-undecaprenyl diphosphate + beta-D-GlcNAc-(1->4)-Mur2Ac(oyl-L-Ala-gamma-D-Glu-L-Lys-D-Ala-D-Ala)-di-trans,octa-cis-undecaprenyl diphosphate = [GlcNAc-(1->4)-Mur2Ac(oyl-L-Ala-gamma-D-Glu-L-Lys-D-Ala-D-Ala)](n+1)-di-trans,octa-cis-undecaprenyl diphosphate + di-trans,octa-cis-undecaprenyl diphosphate + H(+) [RHEA:23708]
Member: UDP-N-acetylmuramoyl-tripeptide--D-alanyl-D-alanine ligase (EC 6.3.2.10). Genes: murF (DFR36_102325, A0A317REK0)
  D-alanyl-D-alanine + UDP-N-acetyl-alpha-D-muramoyl-L-alanyl-gamma-D-glutamyl-meso-2,6-diaminopimelate + ATP = UDP-N-acetyl-alpha-D-muramoyl-L-alanyl-gamma-D-glutamyl-meso-2,6-diaminopimeloyl-D-alanyl-D-alanine + ADP + phosphate + H(+) [RHEA:28374]
Member: phospho-N-acetylmuramoyl-pentapeptide-transferase (EC 2.7.8.13). Genes: mraY (DFR36_102324, A0A317RDK0)
  UDP-N-acetyl-alpha-D-muramoyl-L-alanyl-gamma-D-glutamyl-meso-2,6-diaminopimeloyl-D-alanyl-D-alanine + di-trans,octa-cis-undecaprenyl phosphate = di-trans,octa-cis-undecaprenyl diphospho-N-acetyl-alpha-D-muramoyl-L-alanyl-D-glutamyl-meso-2,6-diaminopimeloyl-D-alanyl-D-alanine + UMP [RHEA:28386]
Member: undecaprenyldiphospho-muramoylpentapeptide beta-N-acetylglucosaminyltransferase (EC 2.4.1.227). Genes: murG (DFR36_102321, A0A317REB2)
  di-trans,octa-cis-undecaprenyl diphospho-N-acetyl-alpha-D-muramoyl-L-alanyl-D-glutamyl-meso-2,6-diaminopimeloyl-D-alanyl-D-alanine + UDP-N-acetyl-alpha-D-glucosamine = di-trans,octa-cis-undecaprenyl diphospho-[N-acetyl-alpha-D-glucosaminyl-(1->4)]-N-acetyl-alpha-D-muramoyl-L-alanyl-D-glutamyl-meso-2,6-diaminopimeloyl-D-alanyl-D-alanine + UDP + H(+) [RHEA:31227]
Other members. Genes: murJ (DFR36_105105, A0A317RB84), DFR36_103368 (A0A317RCA5), DFR36_103274 (A0A317RCC0), DFR36_10897 (A0A317RD55), mrdA (DFR36_103339, A0A317RD91), ftsI (DFR36_102327, A0A317RFP9)
